Thiamine diphosphate biosynthesis in Cuspidothrix issatschenkoi CHARLIE-1

Class: Cofactor biosynthesis. Proteins placed by automatic annotation (unreviewed entries).

Sub-pathway: thiamine phosphate from 4-amino-2-methyl-5-diphosphomethylpyrimidine and 4-methyl-5-(2-phosphoethyl)-thiazole
Step 1 of 1: thiamine phosphate synthase (EC 2.5.1.3). Genes: thiE (CUN59_16980, A0A2S6CQU6)
  2-(2-carboxy-4-methylthiazol-5-yl)ethyl phosphate + 4-amino-2-methyl-5-(diphosphooxymethyl)pyrimidine + 2 H(+) = thiamine phosphate + CO2 + diphosphate [RHEA:47848]
  2-[(2R,5Z)-2-carboxy-4-methylthiazol-5(2H)-ylidene]ethyl phosphate + 4-amino-2-methyl-5-(diphosphooxymethyl)pyrimidine + 2 H(+) = thiamine phosphate + CO2 + diphosphate [RHEA:47844]
  4-methyl-5-(2-phosphooxyethyl)-thiazole + 4-amino-2-methyl-5-(diphosphooxymethyl)pyrimidine + H(+) = thiamine phosphate + diphosphate [RHEA:22328]

Sub-pathway: thiamine diphosphate from thiamine phosphate
Step 1 of 1: thiamine-phosphate kinase (EC 2.7.4.16). Genes: thiL (CUN59_15825, A0A2S6CRQ6)
  thiamine phosphate + ATP = thiamine diphosphate + ADP [RHEA:15913]

Not placed at a step:
Member: phosphomethylpyrimidine synthase (EC 4.1.99.17). Genes: thiC (CUN59_08395, A0A2S6CW33)
  5-amino-1-(5-phospho-beta-D-ribosyl)imidazole + S-adenosyl-L-methionine = 4-amino-2-methyl-5-(phosphooxymethyl)pyrimidine + CO + 5'-deoxyadenosine + formate + L-methionine + 3 H(+) [RHEA:24840]
Member: thiazole synthase (EC 2.8.1.10); glycine oxidase (EC 1.4.3.19). Genes: thiO (CUN59_17765, A0A2S6CQH0)
  [ThiS sulfur-carrier protein]-C-terminal-Gly-aminoethanethioate + 2-iminoacetate + 1-deoxy-D-xylulose 5-phosphate = [ThiS sulfur-carrier protein]-C-terminal Gly-Gly + 2-[(2R,5Z)-2-carboxy-4-methylthiazol-5(2H)-ylidene]ethyl phosphate + 2 H2O + H(+) [RHEA:26297]
  glycine + O2 + H2O = glyoxylate + H2O2 + NH4(+) [RHEA:11532]
